Organism: Chenopodium quinoa
Source: MapMan bin assignment (MapMan store resource 546)

Genes assigned to this bin (3):
- aur62007012-ra
- aur62007015-ra
- aur62019876-ra

MapMan bin: Nutrient uptake > nitrogen assimilation > nitrate uptake system > nitrate-CPK-NLP signalling network > transcription factor (NLP6/7)
Identifier: 25.1.2.4.2
Parent bin: Nutrient uptake > nitrogen assimilation > nitrate uptake system > nitrate-CPK-NLP signalling network
